Menaquinone biosynthesis in Catharus ustulatus

Class: Quinol/quinone metabolism. Proteins placed by automatic annotation (unreviewed entries).

Member: 4-hydroxybenzoate polyprenyltransferase (EC 2.5.1.39). Genes: UBIAD1 (A0A8C3UB95)
  menadiol + (2E,6E,10E)-geranylgeranyl diphosphate = menaquinol-4 + diphosphate [RHEA:74083]
  all-trans-decaprenyl diphosphate + 4-hydroxybenzoate = 4-hydroxy-3-(all-trans-decaprenyl)benzoate + diphosphate [RHEA:44564]
